# Pentose phosphate pathway - Acidiferrobacter thiooxydans
KEGG pathway aty00030
Organism: Acidiferrobacter thiooxydans (Prokaryotes > Bacteria > other Gammaproteobacteria > Acidiferrobacter)
Genes are placed on KEGG's reference pathway by orthology. The organism may not use every step.
Class: Metabolism > Carbohydrate metabolism

The pentose phosphate pathway is a process of glucose turnover that produces NADPH as reducing equivalents and pentoses as essential parts of nucleotides. There are two different phases in the pathway. One is irreversible oxidative phase in which glucose-6P is converted to ribulose-5P by oxidative decarboxylation, and NADPH is generated. The other is reversible non-oxidative phase in which phosphorylated sugars are interconverted to generate xylulose-5P, ribulose-5P, and ribose-5P. Phosphoribosyl pyrophosphate (PRPP) formed from ribose-5P is an activated compound used in the biosynthesis of histidine and purine/pyrimidine nucleotides. This pathway map also shows the Entner-Doudoroff pathway where 6-P-gluconate is dehydrated and then cleaved into pyruvate and glyceraldehyde-3P.

Pentose phosphate pathway (Pentose phosphate cycle) (module M00004, complete in this genome)
(1) beta-D-Glucose 6-phosphate => D-Glucono-1,5-lactone 6-phosphate. beta-D-Glucose 6-phosphate + NADP+ <=> D-Glucono-1,5-lactone 6-phosphate + NADPH + H+ (R02736, EC 1.1.1.363, 1.1.1.49). Catalysed by glucose-6-phosphate 1-dehydrogenase: zwf (A9R16_002485). Alternatively: beta-D-Glucose 6-phosphate + NAD+ <=> D-Glucono-1,5-lactone 6-phosphate + NADH + H+ (R10907, EC 1.1.1.363). Catalysed by glucose-6-phosphate 1-dehydrogenase: zwf.
(2) D-Glucono-1,5-lactone 6-phosphate => 6-Phospho-D-gluconate. D-Glucono-1,5-lactone 6-phosphate + H2O <=> 6-Phospho-D-gluconate (R02035, EC 3.1.1.31). Catalysed by 6-phosphogluconolactonase: pgl (A9R16_002480).
(3) 6-Phospho-D-gluconate => D-Ribulose 5-phosphate. 6-Phospho-D-gluconate + NADP+ <=> D-Ribulose 5-phosphate + CO2 + NADPH + H+ (R01528, EC 1.1.1.44). Catalysed by 6-phosphogluconate dehydrogenase: gnd (A9R16_010550). Alternatively: 6-Phospho-D-gluconate + NAD+ <=> D-Ribulose 5-phosphate + CO2 + NADH + H+ (R10221, EC 1.1.1.343). Catalysed by 6-phosphogluconate dehydrogenase: gnd.
(4) D-Ribulose 5-phosphate <=> D-Xylulose 5-phosphate (R01529, EC 5.1.3.1). Catalysed by ribulose-phosphate 3-epimerase: rpe (A9R16_002490).
(5) From the product of step 3: D-Ribulose 5-phosphate <=> D-Ribose 5-phosphate. D-Ribose 5-phosphate <=> D-Ribulose 5-phosphate (R01056, EC 5.3.1.6). Catalysed by ribose 5-phosphate isomerase A: rpiA (A9R16_001485).
(6) D-Ribose 5-phosphate + D-Xylulose 5-phosphate <=> Sedoheptulose 7-phosphate + D-Glyceraldehyde 3-phosphate. Sedoheptulose 7-phosphate + D-Glyceraldehyde 3-phosphate <=> D-Ribose 5-phosphate + D-Xylulose 5-phosphate (R01641, EC 2.2.1.1). Catalysed by transketolase: tkt (A9R16_002420).
(7) Sedoheptulose 7-phosphate + D-Glyceraldehyde 3-phosphate <=> D-Erythrose 4-phosphate + D-Fructose 6-phosphate (R08575, EC 2.2.1.2). Catalysed by transaldolase: tal (A9R16_012985).
(8) D-Erythrose 4-phosphate + D-Xylulose 5-phosphate <=> D-Fructose 6-phosphate + D-Glyceraldehyde 3-phosphate. D-Fructose 6-phosphate + D-Glyceraldehyde 3-phosphate <=> D-Erythrose 4-phosphate + D-Xylulose 5-phosphate (R01067, EC 2.2.1.1). Catalysed by transketolase: tkt.
(9) D-Fructose 6-phosphate <=> alpha-D-Glucose 6-phosphate. alpha-D-Glucose 6-phosphate <=> D-Fructose 6-phosphate (R13199, EC 5.3.1.9). Catalysed by glucose-6-phosphate isomerase: pgi (A9R16_010545).
(10) alpha-D-Glucose 6-phosphate <=> beta-D-Glucose 6-phosphate (R02739, EC 5.3.1.9). Catalysed by glucose-6-phosphate isomerase: pgi.

Formaldehyde assimilation, ribulose monophosphate pathway (module M00345, partly present)
(1) D-Ribulose 5-phosphate + Formaldehyde <=> D-arabino-Hex-3-ulose 6-phosphate. Reaction R05338. No gene is listed for this step.
(2) D-arabino-Hex-3-ulose 6-phosphate <=> D-Fructose 6-phosphate. Reaction R05339. No gene is listed for this step.
(3) D-Fructose 6-phosphate => D-Fructose 1,6-bisphosphate. ATP + D-Fructose 6-phosphate <=> ADP + D-Fructose 1,6-bisphosphate (R00756, EC 2.7.1.11). Catalysed by ATP-dependent phosphofructokinase / diphosphate-dependent phosphofructokinase: A9R16_000865.
(4) D-Fructose 1,6-bisphosphate <=> D-Glyceraldehyde 3-phosphate. D-Fructose 1,6-bisphosphate <=> Glycerone phosphate + D-Glyceraldehyde 3-phosphate (R01068, EC 4.1.2.13). Catalysed by fructose-bisphosphate aldolase, class II: fba (A9R16_002440), A9R16_013895.

Further reactions
* D-Ribose 5-phosphate <=> 5-Phospho-alpha-D-ribose 1-diphosphate. ATP + D-Ribose 5-phosphate <=> AMP + 5-Phospho-alpha-D-ribose 1-diphosphate (R01049, EC 2.7.6.1). Catalysed by ribose-phosphate pyrophosphokinase: A9R16_002020.
* D-Xylulose 5-phosphate => D-Glyceraldehyde 3-phosphate. D-Xylulose 5-phosphate + Orthophosphate <=> Acetyl phosphate + D-Glyceraldehyde 3-phosphate + H2O (R01621, EC 4.1.2.9). Catalysed by xylulose-5-phosphate/fructose-6-phosphate phosphoketolase: A9R16_003620.
* D-Fructose 6-phosphate <=> D-Fructose 1,6-bisphosphate. Diphosphate + D-Fructose 6-phosphate <=> Orthophosphate + D-Fructose 1,6-bisphosphate (R00764, EC 2.7.1.90). Catalysed by ATP-dependent phosphofructokinase / diphosphate-dependent phosphofructokinase: A9R16_000865.
* D-Fructose 1,6-bisphosphate => D-Fructose 6-phosphate. D-Fructose 1,6-bisphosphate + H2O <=> D-Fructose 6-phosphate + Orthophosphate (R00762, EC 3.1.3.11). Catalysed by fructose-1,6-bisphosphatase I: A9R16_010385.
* alpha-D-Glucose 6-phosphate <=> beta-D-Fructose 6-phosphate (R02740, EC 5.3.1.9). Catalysed by glucose-6-phosphate isomerase: pgi.
* D-Glucono-1,5-lactone => D-Gluconic acid. D-Glucono-1,5-lactone + H2O <=> D-Gluconic acid (R01519, EC 3.1.1.17). Catalysed by gluconolactonase: A9R16_011050.
* alpha-D-Ribose 1-phosphate <=> D-Ribose 5-phosphate (R01057, EC 5.4.2.2). Catalysed by phosphomannomutase / phosphoglucomutase: A9R16_012460.
* beta-D-Glucose <=> D-Glucono-1,5-lactone. beta-D-Glucose + NAD+ <=> D-Glucono-1,5-lactone + NADH + H+ (R01520, EC 1.1.1.47). Catalysed by glucose 1-dehydrogenase: A9R16_007255.
* beta-D-Glucose <=> D-Glucono-1,5-lactone. beta-D-Glucose + NADP+ <=> D-Glucono-1,5-lactone + NADPH + H+ (R01521, EC 1.1.1.47). Catalysed by glucose 1-dehydrogenase: A9R16_007255.
* 2-Deoxy-D-ribose 5-phosphate <=> D-Glyceraldehyde 3-phosphate. 2-Deoxy-D-ribose 5-phosphate <=> D-Glyceraldehyde 3-phosphate + Acetaldehyde (R01066, EC 4.1.2.4). Catalysed by deoxyribose-phosphate aldolase: deoC (A9R16_003705).

Compounds on the reference map, across all species
Pyruvate; D-Glucose; D-Fructose 6-phosphate; D-Ribose 5-phosphate; D-Glyceraldehyde 3-phosphate; 5-Phospho-alpha-D-ribose 1-diphosphate; D-Ribose; 3-Phospho-D-glycerate; D-Glucono-1,5-lactone; D-Ribulose 5-phosphate; 2-Dehydro-3-deoxy-D-gluconate; beta-D-Glucose; D-Xylulose 5-phosphate; D-Gluconic acid; D-Glycerate; D-Erythrose 4-phosphate; 6-Phospho-D-gluconate; D-Fructose 1,6-bisphosphate; D-Glyceraldehyde; alpha-D-Ribose 1-phosphate; 2-Phospho-D-glycerate; alpha-D-Glucose 6-phosphate; 2-Deoxy-D-ribose 1-phosphate; 2-Deoxy-D-ribose 5-phosphate; D-Ribose 1,5-bisphosphate; beta-D-Glucose 6-phosphate; D-Ribulose 1,5-bisphosphate; 6-Phospho-2-dehydro-D-gluconate; D-Glucono-1,5-lactone 6-phosphate; Deoxyribose; Sedoheptulose; 2-Amino-2-deoxy-D-gluconate; 2-Dehydro-3-deoxy-6-phospho-D-gluconate; Sedoheptulose 7-phosphate; D-arabino-Hex-3-ulose 6-phosphate; 2-Keto-D-gluconic acid; D-Glucosaminate-6-phosphate

Modules complete in this genome
* Pentose phosphate pathway (Pentose phosphate cycle) (M00004)
* PRPP biosynthesis, ribose-5P => PRPP (M00005)
* Pentose phosphate pathway, oxidative phase, glucose-6P => ribulose-5P (M00006)
* Pentose phosphate pathway, non-oxidative phase, fructose-6P => ribose-5P (M00007)

Related pathways
* Glycolysis / Gluconeogenesis; Pentose and glucuronate interconversions; Galactose metabolism; Purine metabolism; Pyrimidine metabolism; Histidine metabolism; Glyoxylate and dicarboxylate metabolism; Vitamin B6 metabolism
